# Rheumatoid arthritis - Mesocricetus auratus (golden hamster)
KEGG pathway maua05323
Organism: Mesocricetus auratus (golden hamster) (Eukaryotes > Animals > Mammals > Rodents)
Projected from a reference pathway through KEGG orthologs, so not all of it need apply to this organism.
Class: Human Diseases > Immune disease

Interactions and regulation (reference wiring, genes placed by orthology):
Cd80/Cd86 activates Cd28 and Ctla4.
Vegfa activates Flt1.
Angpt1 binds Tek.
Itgal/Itgb2 binds Icam1.
Tlr2/Tlr4 indirectly activates Jun/Fos.
Tnfsf11 activates Tnfrsf11a.

Genes:
Ctsv (101825242): cathepsin L2 precursor [K01365; EC 3.4.22.15]
Ctsk (101827712): cathepsin K isoform X2 [K01371; EC 3.4.22.38]
101824185: interstitial collagenase A [K01388; EC 3.4.24.7]
101834647: stromelysin-1 isoform X1 [K01394; EC 3.4.24.17]
Atp6v1h (101822803): V-type proton ATPase subunit H isoform X1 [K02144]
Atp6v1a (101838138): V-type proton ATPase catalytic subunit A [K02145; EC 7.1.2.2]
Atp6v0d2 (101823171): V-type proton ATPase subunit d 2 [K02146]
Atp6v0d1 (101828470): V-type proton ATPase subunit d 1 [K02146]
Atp6v1b2 (101842699): V-type proton ATPase subunit B, brain isoform [K02147]
Atp6v1b1 (101844908): V-type proton ATPase subunit B, kidney isoform [K02147]
Atp6v1c1 (101831576): V-type H+-transporting ATPase subunit C [K02148]
Atp6v1c2 (101835033): V-type H+-transporting ATPase subunit C [K02148]
Atp6v1d (101827759): V-type H+-transporting ATPase subunit D [K02149]
Atp6v1e1 (101829047): V-type H+-transporting ATPase subunit E [K02150]
Atp6v1e2 (101830882): V-type H+-transporting ATPase subunit E [K02150]
106022038: V-type H+-transporting ATPase subunit E [K02150]
Atp6v1f (121133015): V-type H+-transporting ATPase subunit F [K02151]
Atp6v1g3 (101829527): V-type H+-transporting ATPase subunit G [K02152]
Atp6v1g1 (101839832): V-type H+-transporting ATPase subunit G [K02152]
Atp6v1g2 (101842754): V-type H+-transporting ATPase subunit G [K02152]
101843003: V-type H+-transporting ATPase subunit G [K02152]
Atp6v0e1 (101831636): V-type H+-transporting ATPase subunit e [K02153]
Atp6v0e2 (101831639): V-type H+-transporting ATPase subunit e [K02153]
Atp6v0a4 (101823317): V-type proton ATPase 116 kDa subunit a isoform X1 [K02154]
Atp6v0a2 (101823409): V-type proton ATPase 116 kDa subunit a2 [K02154]
Tcirg1 (101829318): V-type proton ATPase 116 kDa subunit a3 [K02154]
Atp6v0a1 (101833148): V-type proton ATPase 116 kDa subunit a1 isoform X1 [K02154]
Atp6v0c (101834495): V-type proton ATPase 16 kDa proteolipid subunit [K02155]
Tnf (101843732): tumor necrosis factor [K03156]
Ltb (101844172): lymphotoxin-beta [K03157]
Atp6v0b (101835568): V-type proton ATPase 21 kDa proteolipid subunit [K03661]
Atp6ap1 (101827210): V-type proton ATPase subunit S1 isoform X1 [K03662]
Fos (101831721): proto-oncogene c-Fos [K04379]
Il1a (101838741): interleukin-1 alpha [K04383]
Jun (101829259): transcription factor AP-1 [K04448]
Il1b (101839008): interleukin-1 beta [K04519]
Ifng (101825431): interferon gamma precursor [K04687]
Flt1 (101840690): vascular endothelial growth factor receptor 1 [K05096; EC 2.7.10.1]
Tek (101840374): angiopoietin-1 receptor isoform X1 [K05121; EC 2.7.10.1]
Tnfrsf11a (101836476): tumor necrosis factor receptor superfamily member 11A [K05147]
Pth (101834904): parathyroid hormone [K05261]
Il6 (101839443): interleukin-6 [K05405]
Ccl3 (101832203): chemokine (C-C motif) ligand 3 precursor [K05408]
Cd80 (101841978): T-lymphocyte activation antigen CD80 precursor [K05412]
Cd86 (101837327): T-lymphocyte activation antigen CD86 precursor [K05413]
Il11 (101828318): interleukin-11 isoform X1 [K05417]
Il23a (101827862): interleukin-23 subunit alpha isoform X1 [K05426]
Csf2 (101841789): granulocyte-macrophage colony-stimulating factor [K05427]
Il15 (101827775): interleukin-15 [K05433]
Vegfa (101839822): vascular endothelial growth factor A precursor [K05448]
Csf1 (101826376): macrophage colony-stimulating factor 1 isoform X1 [K05453]
Angpt1 (101829973): angiopoietin-1 isoform X1 [K05465]
Tnfsf11 (101827402): tumor necrosis factor ligand superfamily member 11 [K05473]
106020722: tumor necrosis factor ligand superfamily member 13 isoform X4 [K05475]
Tnfsf13b (101839310): tumor necrosis factor ligand superfamily member 13B isoform X2 [K05476]
Il18 (101836016): interleukin-18 [K05482]
Il17a (101828638): interleukin-17A [K05489]
101827575: C-X-C motif chemokine 2-like [K05505]
101834882: C-X-C motif chemokine 2 [K05505]
121140874: growth-regulated alpha protein [K05505]
101835923: alveolar macrophage chemotactic factor [K05506]
Itgal (101830558): integrin alpha-L isoform X1 [K05718]
Itgb2 (101832272): integrin beta-2 [K06464]
Cd28 (101842150): T-cell-specific surface glycoprotein CD28 [K06470]
Icam1 (101843694): intercellular adhesion molecule 1 isoform X2 [K06490]
Ctla4 (101842243): cytotoxic T-lymphocyte protein 4 isoform X1 [K06538]
101822444: RLA class II histocompatibility antigen, DP alpha-1 chain [K06752]
101822719: HLA class II histocompatibility antigen, DP beta 1 chain isoform X1 [K06752]
101828355: H-2 class II histocompatibility antigen, E-U alpha chain [K06752]
101829780: H-2 class II histocompatibility antigen, I-E beta chain-like [K06752]
101833734: H-2 class II histocompatibility antigen, I-E beta chain-like [K06752]
101834602: H-2 class II histocompatibility antigen, A-U alpha chain [K06752]
101834868: rano class II histocompatibility antigen, A beta chain [K06752]
101837127: HLA class II histocompatibility antigen, DO alpha chain isoform X1 [K06752]
101843733: H-2 class II histocompatibility antigen, E-D beta chain-like [K06752]
101844256: HLA class II histocompatibility antigen, DO beta chain [K06752]
101844521: class II histocompatibility antigen, M beta 1 chain [K06752]
101844787: class II histocompatibility antigen, M alpha chain [K06752]
110339725: H-2 class II histocompatibility antigen, E-D beta chain-like [K06752]
110339871: H-2 class II histocompatibility antigen, E-S beta chain-like [K06752]
Cxcl12 (101838717): stromal cell-derived factor 1 isoform X1 [K10031]
Tlr2 (101838156): toll-like receptor 2 isoform X1 [K10159]
Tlr4 (101824088): toll-like receptor 4 [K10160]
Ccl5 (101832468): C-C motif chemokine 5 [K12499]
Tgfb1 (101834601): transforming growth factor beta-1 proprotein isoform X1 [K13375]
Tgfb2 (101832748): transforming growth factor beta-2 proprotein isoform X1 [K13376]
Tgfb3 (101840590): transforming growth factor beta-3 proprotein [K13377]
Acp5 (101823574): tartrate-resistant acid phosphatase type 5 [K14379; EC 3.1.3.2]
101838866: C-C motif chemokine 12 [K14624]
101839392: C-C motif chemokine 2 [K14624]
Ccl20 (101834223): C-C motif chemokine 20 precursor [K14625]
